Colanic Acid Building Blocks Biosynthesis (PW463315)

Organism: Prevotella bivia DSM 20514
Category: Metabolic
Propagated by homology from PW000951

Reactions among these elements
1. GDP-L-fucose + NADP <=> GDP-4-Dehydro-6-deoxy-D-mannose + NADPH; catalysed by GDP-L-fucose synthase
2. Uridine diphosphate glucose + 2 NAD + Water => Uridine diphosphate glucuronic acid + 2 NADH; catalysed by UDP-glucose 6-dehydrogenase
3. α-D-Mannose 6-phosphate <=> α-D-Mannose 1-phosphate; catalysed by phosphomannomutase
4. α-D-Mannose 1-phosphate + Guanosine triphosphate + Hydrogen Ion => Guanosine diphosphate mannose + Pyrophosphate; catalysed by mannose-1-phosphate guanylyltransferase
5. Guanosine diphosphate mannose => Water + GDP-4-Dehydro-6-deoxy-D-mannose; catalysed by GDP-mannose 4,6-dehydratase
6. β-D-Glucose 6-phosphate <=> Glucose 6-phosphate; catalysed by Glucose-6-phosphate isomerase, glucose-6-phosphate isomerase
7. β-D-Glucose 6-phosphate <=> Fructose 6-phosphate; catalysed by Glucose-6-phosphate isomerase
8. Fructose 6-phosphate <=> Glucose 6-phosphate; catalysed by Glucose-6-phosphate isomerase

Proteins
Phosphoglucosamine mutase; Mannose-1-phosphate guanylyltransferase; GDP-mannose 4,6-dehydratase; GDP-L-fucose synthase; Phosphomannomutase; Glucose-1-phosphate thymidylyltransferase; UDP-glucose 6-dehydrogenase; Glucose-6-phosphate isomerase; NADH-quinone oxidoreductase subunit B; Histidine kinase; Pgi

Genes in the diagram
PrebiDRAFT_1937, PrebiDRAFT_1964, gmd, fcl, PrebiDRAFT_1996, PrebiDRAFT_0184, PrebiDRAFT_0864, PrebiDRAFT_0046, pgi, PrebiDRAFT_1348, PrebiDRAFT_1088, PrebiDRAFT_0435, PrebiDRAFT_1778, nuoB, PrebiDRAFT_0812, PrebiDRAFT_1898

Compounds and other labels in the diagram
D-Fructose; Fructose 6-phosphate; GDP-4-Dehydro-6-deoxy-D-mannose; GDP-L-fucose; Glucose 6-phosphate; Guanosine diphosphate mannose; Guanosine triphosphate; Hydrogen Ion; NAD; NADH; NADP; NADPH; Protein; Pyrophosphate; Uridine diphosphategalactose; Uridine diphosphate glucose; Uridine diphosphate glucuronic acid; Uridine triphosphate; Water; Xanthine; α-D-glucose-1-phosphate; α-D-mannose; α-D-mannose 1-phosphate; α-D-Mannose 6-phosphate; β-D-Glucose; β-D-Glucose 6-phosphate

Summary
The colonic acid building blocks biosynthesis starts with a Beta-D-Glucose undergoing a transport reaction mediated by a glucose PTS permease. The permease phosphorylates the Beta-D-Glucose, producing a Beta-D-Glucose 6-phosphate. This compound can either change to an Alpha-D-Glucose 6-phosphate spontaneously or into a fructose 6-phosphate through a glucose-6-phosphate isomerase. The latter compound can also be present in E.coli through the interaction of D-fructose and a mannose PTS permease which phosphorylate the D-fructose. Fructose 6-phosphate interacts in a reversible reaction with mannose-6-phosphate isomerase in order to produce a Alpha-D-mannose 6-phosphate. This compound can also be present in E.coli through the interaction of Alpha-D-mannose and a mannose PTS permease which phosphorylates the alpha-D-mannose. Alpha-D-mannose 6-phosphate interacts in a reversible reaction with a phosphomannomutase to produce a alpha-D-mannose 1-phosphate. This compound in turn with a hydrogen ion and gtp undergoes a reaction with a mannose-1-phosphate guanylyltransferase, releasing a pyrophosphate and producing a guanosine diphosphate mannose. Guanosine diphosphate mannose interacts with gdp-mannose 4,6-dehydratase releasing a water, and gdp-4-dehydro-6-deoxy-D-mannose. This compound in turn with hydrogen ion and NADPH interact with GDP-L-fucose synthase releasing NADP and producing a GDP-L-fucose. The Alpha-D-Glucose 6-phosphate interacts in a reversible reaction with phosphoglucomutase-1 to produce a alpha-D-glucose 1-phosphate. This in turn with UTP and hydrogen ion interact with UTP--glucose-1-phosphate uridyleltransferase releasing a pyrophosphate and UDP-glucose. UDP-glucose can either interact with galactose-1-phosphate uridylyltransferase to produce a UDP-galactose or in turn with NAD and water interact with UDP-glucose 6-dehydrogenase releasing a NADH and a hydrogen ion and producing a UDP-glucuronate. GDP-L-fucose, UDP-glucose, UDP-galactose and UDP-glucuronate are sugars that need to be activated in the form of nucleotide sugar prior to their assembly into colanic acid, also known as M antigen. Colanic acid is an extracellular polysaccharide which has been linked to a cluster of 19 genes(wca).